Pyruvate fermentation to lactate in Dulcicalothrix desertica PCC 7102

Class: Fermentation. Proteins placed by automatic annotation (unreviewed entries).

Sub-pathway: (S)-lactate from pyruvate
Step 1 of 1: L-lactate dehydrogenase (EC 1.1.1.27). Genes: ldh (DSM106972_085460, A0A3S1APU4)
  (S)-lactate + NAD(+) = pyruvate + NADH + H(+) [RHEA:23444]
